Protein biosynthesis > cytosolic ribosome > large subunit (LSU) > LSU proteome component > RPL36a component
Chondrus crispus, MapMan bin assignment (Mercator4 X4, Ensembl Plants 39)

Identifier: 17.1.1.1.38
Parent bin: Protein biosynthesis > cytosolic ribosome > large subunit (LSU) > LSU proteome component

Genes assigned to this bin (1):
- CHC_T00010167001 (60S ribosomal protein L44)
